AGORA2 Arcanobacterium haemolyticum DSM 20595: Pentose phosphate pathway
Organism: Arcanobacterium haemolyticum DSM 20595
13 reactions and 13 genes.

1. Deoxyribokinase, EC 2.7.1.15
   ATP + 2-deoxy-D-ribose => 2-deoxy-D-ribose 5-phosphate(2-) + ADP + H+  (cytosol)
   Genes: g.2746.peg.917
   Rhea 30874; KEGG R02750; MetaNetX MNXR97781

2. 2-Deoxy-D-ribose-5-phosphate acetaldehyde-lyase, EC 4.1.2.4
   2-deoxy-D-ribose 5-phosphate(2-) <=> Acetaldehyde + Glyceraldehyde 3-phosphate  (cytosol)
   Genes: g.2746.peg.444
   MetaNetX MNXR50871

3. 2-dehydro-3-deoxy-D-gluconate-6-phosphate, EC 4.1.2.14
   2-Dehydro-3-deoxy-D-gluconate 6-phosphate <=> Glyceraldehyde 3-phosphate + Pyruvate  (cytosol)
   Genes: 644284.3.432_1.peg
   MetaNetX MNXR55318

4. Transaldolase, EC 2.2.1.2
   Glyceraldehyde 3-phosphate + Sedoheptulose 7-phosphate <=> D-Erythrose 4-phosphate + D-Fructose 6-phosphate  (cytosol)
   Genes: 644284.3.43_41.peg
   KEGG R01827; MetaNetX MNXR104715

5. Sedoheptulose 1,7-bisphosphate D-glyceraldehyde-3-phosphate-lyase, EC 4.1.2.13
   Sedoheptulose 1,7-bisphosphate <=> Dihydroxyacetone phosphate + D-Erythrose 4-phosphate  (cytosol)
   Genes: g.2746.peg.409
   MetaNetX MNXR2186

6. Transketolase, EC 2.2.1.1
   D-Erythrose 4-phosphate + D-xylulose 5-phosphate(2-) <=> D-Fructose 6-phosphate + Glyceraldehyde 3-phosphate  (cytosol)
   Genes: 644284.3.861_42.peg
   KEGG R01830; MetaNetX MNXR104869

7. Transketolase, EC 2.2.1.1
   alpha-D-Ribose 5-phosphate + D-xylulose 5-phosphate(2-) <=> Glyceraldehyde 3-phosphate + Sedoheptulose 7-phosphate  (cytosol)
   Genes: 644284.3.861_42.peg
   MetaNetX MNXR104868

8. ATPSedoheptulose 7-phosphate 1-phosphotransferase, EC 2.7.1.11
   ATP + Sedoheptulose 7-phosphate => ADP + H+ + Sedoheptulose 1,7-bisphosphate  (cytosol)
   Genes: g.2746.peg.1283
   MetaNetX MNXR4174

9. Ribokinase, EC 2.7.1.15
   ATP + D-ribose => ADP + H+ + alpha-D-Ribose 5-phosphate  (cytosol)
   Genes: g.2746.peg.917
   MetaNetX MNXR103431

10. Phosphoribosylpyrophosphate Synthetase, EC 2.7.6.1
   ATP + alpha-D-Ribose 5-phosphate <=> AMP + H+ + 5-Phospho-alpha-D-ribose 1-diphosphate  (cytosol)
   Genes: g.2746.peg.816
   MetaNetX MNXR103215

11. Ribose-5-Phosphate Isomerase, EC 5.3.1.6
   alpha-D-Ribose 5-phosphate <=> D-ribulose 5-phosphate(2-)  (cytosol)
   Genes: 644284.3.1438_40.peg or 644284.3.464_40.peg
   MetaNetX MNXR104084

12. Ribulose 5-Phosphate 3-Epimerase, EC 5.1.3.1
   D-ribulose 5-phosphate(2-) <=> D-xylulose 5-phosphate(2-)  (cytosol)
   Genes: g.2746.peg.1040 or g.2746.peg.1148
   KEGG R01529; MetaNetX MNXR104083

13. D-Ribulokinase, EC 2.7.1.47
   ATP + D-ribulose => ADP + H+ + D-ribulose 5-phosphate(2-)  (cytosol)
   Genes: g.2746.peg.410